Ubiquinone biosynthesis in Pseudodesulfovibrio senegalensis

Class: Cofactor biosynthesis. Proteins placed by automatic annotation (unreviewed entries).

Member: demethylmenaquinone methyltransferase (EC 2.1.1.163). Genes: menG (F8A88_00110, A0A6N6N4K7)
  a 2-demethylmenaquinol + S-adenosyl-L-methionine = a menaquinol + S-adenosyl-L-homocysteine + H(+) [RHEA:42640]
